A KEGG organism pathway
Organism: Enhydra lutris kenyoni (northern sea otter) (Eukaryotes > Animals > Mammals > Carnivora)
Derived from the reference map by orthology, which does not show that the pathway is active here.

## Interactions and regulation (reference wiring, genes placed by orthology)
Key: -> activation, -| inhibition, => induced expression, =| repressed expression, --- binding, -+- dissociation, ..> indirect effect, -/- lost interaction, ... state change.
111159748 [TNFRSF1A] -> 111149616 [FADD]
111149616 [FADD] -> 111141026 [CASP8]
111141026 [CASP8] -> 111145267 [CASP7]
111159768 [BID] group (111159768 [BID], 111158508 [BCL2L11], 111154272 [PMAIP1], 111160670 [BBC3]) -| BCL2/111141775 [BCL2L1]
BCL2/111141775 [BCL2L1] -| 111160657 [BAX]; 111152355 [BAK]
DIABLO -| XIAP group (XIAP, 111153673 [BIRC2_3], 111153695 [BIRC2_3], 111160341 [BIRC5])
XIAP group -| 111154673 [CASP9]; 111145267 [CASP7]; 111144607 [CASP3]
111154673 [CASP9] -> 111145267 [CASP7]; 111144607 [CASP3]
111148182 [HTRA2] -| XIAP group
SEPTIN4 -| XIAP group
111147305 [CYC]/111142635 [CYC]/111141900 [CYC] -> 111142091 [APAF1]
111142091 [APAF1] -> 111154673 [CASP9]
111144860 [JNK]/111158897 [JNK]/111154016 [JNK] -> 111142091 [APAF1] (indirect effect)
111141482 [BIRC7_8] -| 111145267 [CASP7]
111151744 [NGFR] -> 111149616 [FADD]
111141775 [BCL2L1] -| 111152355 [BAK]

## Genes
111159748: tumor necrosis factor receptor superfamily member 1A [K03158]
111149616: FAS-associated death domain protein [K02373]
111141026: caspase-8 isoform X1 [K04398; EC 3.4.22.61]
111145267: caspase-7 isoform X1 [K04397; EC 3.4.22.60]
111144607: caspase-3 [K02187; EC 3.4.22.56]
111159768: BH3 interacting domain death agonist [K04726]
111158508: Bcl-2-like protein 11 [K16341]
111154272: phorbol-12-myristate-13-acetate-induced protein 1 [K10131]
111160670: Bcl-2-binding component 3 [K10132]
BCL2 (111154217): apoptosis regulator Bcl-2 [K02161]
111141775: bcl-2-like protein 1 [K04570]
111160657: apoptosis regulator BAX isoform X1 [K02159]
111152355: bcl-2 homologous antagonist\/killer [K14021]
111147305: cytochrome c [K08738]
111142635: cytochrome c [K08738]
111141900: cytochrome c [K08738]
111142091: apoptotic protease-activating factor [K02084]
111154673: caspase-9 isoform X1 [K04399; EC 3.4.22.62]
DIABLO (111156472): diablo homolog, mitochondrial isoform X1 [K10522]
111148182: serine protease HTRA2, mitochondrial isoform X1 [K08669; EC 3.4.21.108]
SEPTIN4 (111151345): septin-4 isoform X1 [K16943]
111153673: baculoviral IAP repeat-containing protein 3-like [K16060]
111153695: baculoviral IAP repeat-containing protein 2 [K16060]
XIAP (111157209): E3 ubiquitin-protein ligase XIAP [K04725; EC 2.3.2.27]
111160341: baculoviral IAP repeat-containing protein 5 [K08731]
111144860: mitogen-activated protein kinase 8 [K04440; EC 2.7.11.24]
111158897: mitogen-activated protein kinase 9 isoform X1 [K04440; EC 2.7.11.24]
111154016: mitogen-activated protein kinase 10 isoform X1 [K04440; EC 2.7.11.24]
BOK (111143934): bcl-2-related ovarian killer protein [K02561]
111141482: LOW QUALITY PROTEIN: baculoviral IAP repeat-containing protein 7 [K16061]
111151744: tumor necrosis factor receptor superfamily member 16 [K02583]
111150658: beclin [K08334]
111151520: beclin [K08334]
BIRC6 (111154155): baculoviral IAP repeat-containing protein 6 isoform X1 [K10586; EC 2.3.2.23]

This pathway is Apoptosis - multiple species - Enhydra lutris kenyoni (northern sea otter).
KEGG pathway elk04215
Class: Cellular Processes > Cell growth and death

Apoptosis is an evolutionarily conserved process used by multicellular organisms to developmentally regulate cell number or to eliminate cells that are potentially detrimental to the organism. The major players are caspases, caspase inhibitors, members of the Bcl-2 family of pro- and anti-apoptotic proteins and adaptors of the Ced-4/APAF-1 type. Mammals, by comparison with Caenorhabditis and Drosophila, exhibit highly complex extrinsic and intrinsic pathways for apoptosis induction. However, recent analyses of whole genome sequences from cnidarians (e.g. Hydra) suggest that the caspase and Bcl-2 families were already highly complex in cnidarians and that Caenorhabditis and Drosophila lost many of the genes involved in apoptosis.

## Related pathways
Apoptosis
